Organism: Saccharomyces cerevisiae S288C
Source: YeastCyc 27.5
This pathway was predicted computationally in this organism.

Steps:
1. a 7,8-dihydrofolate + NADPH + H+ => a tetrahydrofolate + NADP+ (EC 1.5.1.3)
   enzyme: dihydrofolate reductase, encoded by DFR1 (YOR236W)
   follows step 8
2. glycine + a tetrahydrofolate + NAD+ => a 5,10-methylenetetrahydrofolate + ammonium + CO2 + NADH (EC 1.4.1.27)
   enzyme: glycine cleavage system, encoded by GCV3 (YAL044C) + GCV1 (YDR019C) + GCV2 (YMR189W) + LPD1 (YFL018C)
3. a 5,10-methylenetetrahydrofolate + NAD+ => a 5,10-methenyltetrahydrofolate + NADH (EC 1.5.1.15)
   enzyme: NAD-dependent 5,10-methylenetetrahydrafolate dehydrogenase, encoded by MTD1 (YKR080W); evidence: PMID 8608153
   follows step 7
4. a 5,10-methylenetetrahydrofolate + NADP+ <=> a 5,10-methenyltetrahydrofolate + NADPH (EC 1.5.1.5)
   enzyme: methylenetetrahydrofolate dehydrogenase (NADP+), encoded by MIS1 (YBR084W), ADE3 (YGR204W)
   follows step 7
5. a 5,10-methenyltetrahydrofolate + H2O <=> an N10-formyltetrahydrofolate + H+ (EC 3.5.4.9)
   enzyme: trifunctional formate-tetrahydrofolate ligase/methenyltetrahydrofolate cyclohydrolase/methylenetetrahydrofolate dehydrogenase, encoded by ADE3 (YGR204W)
   enzyme: methenyltetrahydrofolate cyclohydrolase, encoded by MIS1 (YBR084W)
   follows step 3
6. an N10-formyltetrahydrofolate + ADP + phosphate => a tetrahydrofolate + ATP + formate (EC 6.3.4.3)
   enzyme: formate—tetrahydrofolate ligase, encoded by MIS1 (YBR084W), ADE3 (YGR204W)
   enzyme: formate—tetrahydrofolate ligase, encoded by ADE3 (YGR204W); evidence: PMID 1916088
7. L-serine + a tetrahydrofolate <=> glycine + a 5,10-methylenetetrahydrofolate + H2O (EC 2.1.2.1)
   enzyme: glycine hydroxymethyltransferase, encoded by SHM1 (YBR263W); evidence: experimental, PMID 8132653
   enzyme: serine hydroxymethyltransferase, encoded by SHM2 (YLR058C); evidence: experimental, PMID 8132653
   follows step 1
8. a 5,10-methylenetetrahydrofolate + dUMP => dTMP + a 7,8-dihydrofolate (EC 2.1.1.45)
   enzyme: thymidylate synthase, encoded by CDC21 (YOR074C)
9. a 5,10-methylenetetrahydrofolate + NADPH + H+ => a 5-methyltetrahydrofolate + NADP+ (EC 1.5.1.53)
   enzyme: methylenetetrahydrofolate reductase, encoded by MET12 (YPL023C); evidence: PMID 10600168
   enzyme: methylenetetrahydrofolate reductase, encoded by MET13 (YGL125W); evidence: experimental, PMID 10600168, 11729203
   follows step 7

Genes (13): DFR1, GCV3, GCV1, GCV2, LPD1, MTD1, MIS1, ADE3, SHM1, SHM2, CDC21, MET12, MET13

Pathway name: folate interconversions

Identifier: PWY3O-697
Synonyms: folic acid interconversions; folate transformations
Pathway class: Folate Biosynthesis
Evidence: computational
References: PMID 8852837, 10871621, 2836393, 1916088

Summary:
reference for curation: (1) Cherest, H., et al J Biol Chem (2000) 275:14056-14063. (2) [for FOL2] Mancini, R., et al. Biochem Biophys Res Commun (1999) 255:521-527. (3) [sequence similarity for EC:2.7.6.3] Sen-Gupta, M, et al. Yeast (1997) 13:849-860. (4) Bayly, A.M. and I.G. Macreadie. FEMS Microbiol Lett (2002) 213:189-192. (5) [for EC:2.5.1.15] Bayly, A.M., et al. FEMS Microbiol Lett (2001) 204:387-390. (6) [for ABZ1] Castelli, L.A., et al. FEMS Microbiol Lett (2001) 199:181-184.
